Lysine biosynthesis in Miltoncostaea marina SCSIO 60955

Genome GCF_018141525.1 (Actinomycetota); 8 of 12 orthologous groups present.

- MetL1, Aspartate kinase (COG0527; EC 2.7.2.4): ITJ85_RS02955 (WP_217914865.1, 408 aa)
- Asd, Aspartate-semialdehyde dehydrogenase (COG0136; EC 1.2.1.11): ITJ85_RS02960 (WP_217914866.1, 335 aa)
- DapA, 4-hydroxy-tetrahydrodipicolinate synthase (COG0329; EC 4.3.3.7): ITJ85_RS07800 (WP_217915793.1, 292 aa)
- DapB, 4-hydroxy-tetrahydrodipicolinate reductase (COG0289; EC 1.17.1.8): ITJ85_RS07770 (WP_217915787.1, 230 aa)
- DapF, Diaminopimelate epimerase (COG0253; EC 5.1.1.7): ITJ85_RS07855 (WP_217915803.1, 269 aa)
- LysA, Diaminopimelate decarboxylase (COG0019; EC 4.1.1.20): ITJ85_RS10850 (WP_217913123.1, 433 aa), ITJ85_RS16535 (WP_217914206.1, 753 aa)
- ARO8, 2-aminoadipate aminotransferase (COG1167; EC 2.6.1.39): ITJ85_RS02650 (WP_217914808.1, 485 aa), ITJ85_RS02970 (WP_217914868.1, 364 aa), ITJ85_RS16160 (WP_217914136.1, 442 aa)
- LysX, LysW-2-aminoadipate ligase (COG0189; EC 6.3.2.43): ITJ85_RS00675 (WP_217914435.1, 379 aa), ITJ85_RS02105 (WP_217914705.1, 330 aa), ITJ85_RS15750 (WP_217914056.1, 377 aa), ITJ85_RS15755 (WP_217914057.1, 381 aa)
Not found in this genome: DapD (COG2171), AbgB (COG1473), Lys2b (COG3320), Saccharopine reductase (COG1748)
